EMBL GEMs Pacificibacter marinus DSM 25228: Pyrimidine catabolism
Organism: Pacificibacter marinus DSM 25228
3 reactions and 2 genes.
The model file names no subsystems; reactions are grouped by the subsystem or pathway that their identifiers have in BiGG, VMH, KEGG or MetaCyc, so a group may be only a fragment of its pathway.

reaction | equation | compartment | EC | gene rule | PMID
DHPM1: Dihydropyrimidinase (5,6-dihydrouracil) | 5,6-dihydrouracil + H2O → H+ + N-Carbamoyl-beta-alanine | cytosol | 3.5.2.2 | - | -
UPPN: B-ureidopropionase | 2 H+ + H2O + N-Carbamoyl-beta-alanine → Beta-Alanine + CO2 + Ammonium | cytosol | 3.5.1.6 | WP_085850057.1 | -
DURAD: Dihydrouracil dehydrogenase (NADP) | 5,6-dihydrouracil + NADP+ ⇌ H+ + NADPH + Uracil | cytosol | 1.3.1.2 | WP_085850053.1 | -